A KEGG organism pathway
Organism: Rhizobium jaguaris (Prokaryotes > Bacteria > Alphaproteobacteria > Rhizobium)
Derived from the reference map by orthology, which does not show that the pathway is active here.

## Genes
  rpoB (CCGE525_08645): DNA-directed RNA polymerase subunit beta [K03043; EC 2.7.7.6]
  rpoC (CCGE525_08650): DNA-directed RNA polymerase subunit beta' [K03046; EC 2.7.7.6]
  CCGE525_08805: DNA-directed RNA polymerase subunit alpha [K03040; EC 2.7.7.6]
  CCGE525_07020: DNA-directed RNA polymerase subunit omega [K03060; EC 2.7.7.6]

This pathway is RNA polymerase - Rhizobium jaguaris.
KEGG pathway rjg03020
Class: Genetic Information Processing > Transcription
